Pathway: Cell cycle - Caulobacter - Hoeflea sp. IMCC20628
KEGG pathway hoe04112
Organism: Hoeflea sp. IMCC20628 (Prokaryotes > Bacteria > Alphaproteobacteria > Hoeflea)
Projected from a reference pathway through KEGG orthologs, so not all of it need apply to this organism.
Class: Cellular Processes > Cell growth and death

Interactions and regulation (reference wiring, genes placed by orthology):
* Key: -> activation, -| inhibition, => induced expression, =| repressed expression, --- binding, -+- dissociation, ..> indirect effect, -/- lost interaction, ... state change.
* IMCC20628_01427 [pleC]/IMCC20628_02488 [pleC] -> IMCC20628_02318 [pleD] (phosphorylation)
* IMCC20628_01427 [pleC]/IMCC20628_02488 [pleC] -| IMCC20628_02319 [divK] (dephosphorylation)
* IMCC20628_01427 [pleC]/IMCC20628_02488 [pleC] --- IMCC20628_02545 [divJ]
* IMCC20628_02319 [divK] -| IMCC20628_01567 [cckA]
* IMCC20628_01567 [cckA] -> IMCC20628_00475 [chpT] (phosphorylation)
* IMCC20628_00475 [chpT] -> IMCC20628_00477 [ctrA] (phosphorylation)
* IMCC20628_00475 [chpT] -| IMCC20628_00354 [cpdR] (phosphorylation)
* IMCC20628_00477 [ctrA] => IMCC20628_02319 [divK]; IMCC20628_00882 [ftsQ]; IMCC20628_00884 [ftsZ]; IMCC20628_00883 [ftsA]; IMCC20628_00872 [ftsW]; IMCC20628_00873 [murG]; IMCC20628_02771 [ccrM]; IMCC20628_04087 [flp]/IMCC20628_04088 [flp]/IMCC20628_04601 [flp]; IMCC20628_02318 [pleD]
* IMCC20628_02545 [divJ] -> IMCC20628_02319 [divK]; IMCC20628_02318 [pleD] (phosphorylation)
* IMCC20628_03881 [dnaA] => IMCC20628_01207 [dnaB]
* IMCC20628_02326 [lon] -| IMCC20628_02771 [ccrM]
* the complex of IMCC20628_00630 [clpP]/IMCC20628_02328 [clpP] + IMCC20628_02327 [clpX] -| IMCC20628_00477 [ctrA]
* the complex of IMCC20628_00630 [clpP]/IMCC20628_02328 [clpP] + IMCC20628_02327 [clpX] -| IMCC20628_00354 [cpdR]

Genes:
* IMCC20628_02326: endopeptidase La [K01338; EC 3.4.21.53]
* IMCC20628_00630: protease subunit of ATP-dependent protease [K01358; EC 3.4.21.92]
* IMCC20628_02328: ATP-dependent Clp endopeptidase, proteolytic subunit ClpP [K01358; EC 3.4.21.92]
* IMCC20628_03881: chromosomal replication initiator protein DnaA [K02313]
* IMCC20628_01207: replicative DNA helicase [K02314; EC 5.6.2.3]
* IMCC20628_02318: diguanylate cyclase (GGDEF) domain-containing protein [K02488; EC 2.7.7.65]
* IMCC20628_00873: UDP-N-acetylglucosamine-N-acetylmuramylpentapeptide N-acetylglucosamine transferase [K02563; EC 2.4.1.227]
* IMCC20628_04087: Flp pilus assembly protein, pilin Flp [K02651]
* IMCC20628_04088: Flp pilus assembly protein, pilin Flp [K02651]
* IMCC20628_04601: Flp pilus assembly protein, pilin Flp [K02651]
* IMCC20628_00884: cell division protein FtsZ [K03531]
* IMCC20628_02327: endopeptidase Clp ATP-binding regulatory subunit ClpX [K03544]
* IMCC20628_00872: cell division protein FtsW [K03588; EC 2.4.99.28]
* IMCC20628_00882: cell division septal protein [K03589]
* IMCC20628_00883: cell division protein FtsA [K03590]
* IMCC20628_01427: signal transduction histidine kinase [K07716; EC 2.7.13.3]
* IMCC20628_02488: PAS domain S-box [K07716; EC 2.7.13.3]
* IMCC20628_02545: signal transduction histidine kinase [K11357; EC 2.7.13.3]
* IMCC20628_02319: CheY-like receiver domain-containing protein [K11443]
* IMCC20628_02128: putative membrane-associated Zn-dependent protease [K11749; EC 3.4.24.-]
* IMCC20628_02771: DNA modification methylase [K13581; EC 2.1.1.72]
* IMCC20628_00477: response regulator with CheY-like receiver domain and winged-helix DNA-binding domain [K13584]
* IMCC20628_01567: signal transduction histidine kinase [K13587; EC 2.7.13.3]
* IMCC20628_00475: hypothetical protein [K13588]
* IMCC20628_00354: Response regulator receiver domain protein [K13589]
